Organism: Oryza sativa ssp. japonica
Source: MapMan bin assignment (PLAZA 5.0)

ATPase component (1):
OsINO80

Component ARP5 (1):
- LOC107275681 (actin-related protein 5)

Component IES6 (1):
LOC4335351

Component IES2 (2):
LOC4334541, LOC4352518

MapMan bin: Chromatin organisation > nucleosome remodeling > INO80 chromatin remodeling complex
Identifier: 12.4.3
Parent bin: Chromatin organisation > nucleosome remodeling
Child terms with annotated genes: Chromatin organisation > nucleosome remodeling > INO80 chromatin remodeling complex > ATPase component Ino80 (1); Chromatin organisation > nucleosome remodeling > INO80 chromatin remodeling complex > component ARP5 (1); Chromatin organisation > nucleosome remodeling > INO80 chromatin remodeling complex > component IES6 (1); Chromatin organisation > nucleosome remodeling > INO80 chromatin remodeling complex > component IES2 (2)
